Organism: Vibrio comitans NBRC 102076. Proteins placed by automatic annotation (unreviewed entries).

Sub-pathway: L-ornithine from N(2)-acetyl-L-ornithine (linear)
Step 1 of 1: acetylornithine deacetylase (EC 3.5.1.16). Genes: argE (VCO01S_26050, A0A4Y3IQK2)
  N(2)-acetyl-L-ornithine + H2O = L-ornithine + acetate [RHEA:15941]

Sub-pathway: N(2)-acetyl-L-ornithine from L-glutamate
Step 1 of 4: amino-acid N-acetyltransferase (EC 2.3.1.1). Genes: argA (VCO01S_29160, A0A4Y3IQF1)
  L-glutamate + acetyl-CoA = N-acetyl-L-glutamate + CoA + H(+) [RHEA:24292]
Step 2 of 4: acetylglutamate kinase (EC 2.7.2.8). Genes: argB (VCO01S_26070, A0A4Y3IRA8)
  N-acetyl-L-glutamate + ATP = N-acetyl-L-glutamyl 5-phosphate + ADP [RHEA:14629]
Step 3 of 4: N-acetyl-gamma-glutamyl-phosphate reductase (EC 1.2.1.38). Genes: argC (VCO01S_26060, A0A4Y3IPI7)
  N-acetyl-L-glutamate 5-semialdehyde + phosphate + NADP(+) = N-acetyl-L-glutamyl 5-phosphate + NADPH + H(+) [RHEA:21588]
Step 4 of 4: acetylornithine transaminase (EC 2.6.1.11). Genes: argD (VCO01S_26270, A0A4Y3IRC9)
  N(2)-acetyl-L-ornithine + 2-oxoglutarate = N-acetyl-L-glutamate 5-semialdehyde + L-glutamate [RHEA:18049]

Sub-pathway: carbamoyl phosphate from bicarbonate
Step 1 of 1: carbamoyl-phosphate synthase (glutamine-hydrolyzing) (EC 6.3.5.5). Genes: carA (VCO01S_15050, A0A4Y3IML0)
  hydrogencarbonate + L-glutamine + 2 ATP + H2O = carbamoyl phosphate + L-glutamate + 2 ADP + phosphate + 2 H(+) [RHEA:18633]
  L-glutamine + H2O = L-glutamate + NH4(+) [RHEA:15889]
Step 1 of 1: carbamoyl-phosphate synthase (glutamine-hydrolyzing) (EC 6.3.5.5); carbamoyl-phosphate synthase (ammonia) (EC 6.3.4.16). Genes: carB (VCO01S_15040, A0A4Y3ILF4)
  hydrogencarbonate + L-glutamine + 2 ATP + H2O = carbamoyl phosphate + L-glutamate + 2 ADP + phosphate + 2 H(+) [RHEA:18633]
  hydrogencarbonate + NH4(+) + 2 ATP = carbamoyl phosphate + 2 ADP + phosphate + 2 H(+) [RHEA:18029]

Sub-pathway: L-arginine from L-ornithine and carbamoyl phosphate
Step 2 of 3: argininosuccinate synthase (EC 6.3.4.5). Genes: argG (VCO01S_26080, A0A4Y3IQR9)
  L-citrulline + L-aspartate + ATP = 2-(N(omega)-L-arginino)succinate + AMP + diphosphate + H(+) [RHEA:10932]
Step 3 of 3: argininosuccinate lyase (EC 4.3.2.1). Genes: argH (VCO01S_26090, A0A4Y3IPX0)
  2-(N(omega)-L-arginino)succinate = fumarate + L-arginine [RHEA:24020]

Not placed at a step:
Other members. Genes: argR (VCO01S_16350, A0A4Y3IMZ1), argR (VCO01S_24400, A0A4Y3IPR1)

Pathway: L-arginine biosynthesis (amino-acid biosynthesis) in Vibrio comitans NBRC 102076.
